Organism: Robiginitalea myxolifaciens. Proteins placed by automatic annotation (unreviewed entries).

Member: lipid IVA 3-deoxy-D-manno-octulosonic acid transferase (EC 2.4.99.12). Genes: SAMN04490243_0695 (A0A1I6FUF9)
  lipid IVA (E. coli) + CMP-3-deoxy-beta-D-manno-octulosonate = alpha-Kdo-(2->6)-lipid IVA (E. coli) + CMP + H(+) [RHEA:28066]

Pathway: LPS core biosynthesis (bacterial outer membrane biogenesis) in Robiginitalea myxolifaciens.
